Organism: Ictidomys tridecemlineatus
Source: Rat Genome Database Pathway Ontology annotations
Evidence codes: ISO sequence orthology

Genes annotated directly (5):
- Pcbp2 (poly(rC) binding protein 2): ISO PMID:25661197
- Ftmt (ferritin mitochondrial): ISO PMID:25661197
- Ftl (ferritin light chain): ISO PMID:25119494
- Fth1 (ferritin heavy chain 1): ISO PMID:25119494
- Pcbp1 (poly(rC) binding protein 1): ISO PMID:25661197

Pathway: iron storage pathway
The main storage system for iron is represented by ferritin. The iron entering the cell is in its ferrous Fe(II) form. It is oxidized to the stored ferric Fe(III) by the oxidase activity of ferritin heavy chain. Neuromelanin pigment, abundant in the dopaminergic neurons of the substantia nigra, is known as a metal chelator and is the storage form of iron in these cells.
Identifier: PW:0000592
Parent terms: part of iron homeostasis pathway
